Cationic antimicrobial peptide (CAMP) resistance - Nitrosomonas europaea
KEGG pathway neu01503
Organism: Nitrosomonas europaea (Prokaryotes > Bacteria > Betaproteobacteria > Nitrosomonas)
The steps and any description are KEGG's general ones. This genome's genes are matched to them by orthology.
Class: Human Diseases > Drug resistance: antimicrobial

Cationic antimicrobial peptides (CAMPs) play an important role in host defense against microbial infection and are key components of the innate immune response. These are found among all classes of life ranging from prokaryotes to humans. In addition to the natural peptides, thousands of synthetic variants have been produced. CAMPs weaken the integrity of the bacterial inner and outer membranes and subsequently kill bacterial cells. On the other hand, bacteria have developed a number of mechanisms against CAMPs. These resistance mechanisms include decreased affinity to CAMPs by substitution of anionic cell surface constituents with cationic molecules; biosynthesis and crosslinking of cell envelope components; external trapping mechanisms that bind or neutralize the CAMPs by direct secretion of proteins, or the release of CAMPs binding molecules from the host cell surface; membrane efflux pumps; and production of peptidases.

Interactions and regulation (reference wiring, genes placed by orthology):
- Key: -> activation, -| inhibition, => induced expression, =| repressed expression, --- binding, -+- dissociation, ..> indirect effect, -/- lost interaction, ... state change.
- C18G peptide -> NE1408 [phoQ]
- NE1408 [phoQ] -> possible phoP
- acrA --- NE0168 [acrB]
- the complex of acrA + NE0168 [acrB] --- NE0036 [tolC]

Genes:
- NE1408: Sensory transduction histidine kinases [K07637; EC 2.7.13.3]
- possible phoP (NE1409): Response regulators consisting of a CheY-like receiver domain and a HTH DNA-binding domain [K07660]
- amiB (NE0656): Cell wall hydrolase/autolysin [K01448; EC 3.5.1.28]
- mucD (NE2329): mucD; serine protease MucD precursor [K04771; EC 3.4.21.107]
- dsbA (NE0366): Thioredoxin:DSBA oxidoreductase [K03673; EC 1.8.4.15]
- ppiA (NE0042): Cyclophilin-type peptidyl-prolyl cis-trans isomerase [K03767; EC 5.2.1.8]
- acrA (NE0169): HlyD family secretion protein [K03585]
- NE0168: multidrug resistance protein MexB [K18138]
- NE0036: Outer membrane efflux protein [K12340]
